Organism: Tarenaya hassleriana
Source: MapMan bin assignment (PLAZA 5.0)

Catalytic component DPMS1 (1):
THA.LOC104809761

Membrane-anchor component DPMS2 (2):
THA.LOC104804589, THA.LOC104808763

Membrane-anchor component DPMS3 (1):
THA.LOC104802658

MapMan bin: Protein modification > glycosylation > N-linked glycosylation > DPMS dolichol-phosphate-mannose synthase complex
Identifier: 18.1.1.2
Parent bin: Protein modification > glycosylation > N-linked glycosylation
Child terms with annotated genes: Protein modification > glycosylation > N-linked glycosylation > DPMS dolichol-phosphate-mannose synthase complex > catalytic component DPMS1 (1); Protein modification > glycosylation > N-linked glycosylation > DPMS dolichol-phosphate-mannose synthase complex > membrane-anchor component DPMS2 (2); Protein modification > glycosylation > N-linked glycosylation > DPMS dolichol-phosphate-mannose synthase complex > membrane-anchor component DPMS3 (1)
